L-lysine biosynthesis via DAP pathway in Brucella anthropi ATCC 49188

Class: Amino-acid biosynthesis. Proteins placed by automatic annotation (unreviewed entries).

Sub-pathway: (S)-tetrahydrodipicolinate from L-aspartate
Step 1 of 4: aspartate kinase (EC 2.7.2.4). Genes: Oant_1034 (A6WXQ1)
  L-aspartate + ATP = 4-phospho-L-aspartate + ADP [RHEA:23776]
Step 2 of 4: aspartate-semialdehyde dehydrogenase (EC 1.2.1.11). Genes: asd (Oant_3290, A6X442)
  L-aspartate 4-semialdehyde + phosphate + NADP(+) = 4-phospho-L-aspartate + NADPH + H(+) [RHEA:24284]
Step 3 of 4: 4-hydroxy-tetrahydrodipicolinate synthase (EC 4.3.3.7). Genes: dapA (Oant_2201, A6X113), dapA (Oant_2641, A6X2A0)
  L-aspartate 4-semialdehyde + pyruvate = (2S,4S)-4-hydroxy-2,3,4,5-tetrahydrodipicolinate + H2O + H(+) [RHEA:34171]
Step 4 of 4: 4-hydroxy-tetrahydrodipicolinate reductase (EC 1.17.1.8). Genes: dapB (Oant_1330, A6WYJ3)
  (S)-2,3,4,5-tetrahydrodipicolinate + NADP(+) + H2O = (2S,4S)-4-hydroxy-2,3,4,5-tetrahydrodipicolinate + NADPH + H(+) [RHEA:35331]
  (S)-2,3,4,5-tetrahydrodipicolinate + NAD(+) + H2O = (2S,4S)-4-hydroxy-2,3,4,5-tetrahydrodipicolinate + NADH + H(+) [RHEA:35323]

Sub-pathway: L-lysine from DL-2,6-diaminopimelate
Step 1 of 1: diaminopimelate decarboxylase (EC 4.1.1.20). Genes: lysA (Oant_0997, A6WXL4)
  meso-2,6-diaminopimelate + H(+) = L-lysine + CO2 [RHEA:15101]
